Glycolate biosynthesis in Vibrio genomosp. F10

Class: Organic acid metabolism. Proteins placed by automatic annotation (unreviewed entries).

Sub-pathway: glycolate from 2-phosphoglycolate
Step 1 of 1: phosphoglycolate phosphatase (EC 3.1.3.18). Genes: A6E14_06285 (A0A1B9R1D3)
  2-phosphoglycolate + H2O = glycolate + phosphate [RHEA:14369]
